L-tryptophan biosynthesis in Pseudooceanicola pacificus

Class: Amino-acid biosynthesis. Proteins placed by automatic annotation (unreviewed entries).

Sub-pathway: L-tryptophan from chorismate
Step 1 of 5: anthranilate synthase (EC 4.1.3.27). Genes: GLS40_13070 (A0A844W828)
  chorismate + L-glutamine = anthranilate + pyruvate + L-glutamate + H(+) [RHEA:21732]
Step 2 of 5: anthranilate phosphoribosyltransferase (EC 2.4.2.18). Genes: trpD (GLS40_04375, A0A844WBE3)
  N-(5-phospho-beta-D-ribosyl)anthranilate + diphosphate = 5-phospho-alpha-D-ribose 1-diphosphate + anthranilate [RHEA:11768]
Step 3 of 5: phosphoribosylanthranilate isomerase (EC 5.3.1.24). Genes: trpF (GLS40_14425, A0A844WEN9)
  N-(5-phospho-beta-D-ribosyl)anthranilate = 1-(2-carboxyphenylamino)-1-deoxy-D-ribulose 5-phosphate [RHEA:21540]
Step 4 of 5: indole-3-glycerol-phosphate synthase (EC 4.1.1.48). Genes: trpC (GLS40_04365, A0A844WCH9)
  1-(2-carboxyphenylamino)-1-deoxy-D-ribulose 5-phosphate + H(+) = (1S,2R)-1-C-(indol-3-yl)glycerol 3-phosphate + CO2 + H2O [RHEA:23476]
